beta-Lactam resistance - Achromobacter xylosoxidans A8
KEGG pathway axy01501
Organism: Achromobacter xylosoxidans A8 (Prokaryotes > Bacteria > Betaproteobacteria > Achromobacter)
Derived from the reference map by orthology, which does not show that the pathway is active here.
Class: Human Diseases > Drug resistance: antimicrobial

[Interactions and regulation (reference wiring, genes placed by orthology)]
Key: -> activation, -| inhibition, => induced expression, =| repressed expression, --- binding, -+- dissociation, ..> indirect effect, -/- lost interaction, ... state change.
Colistin (INN)/Polymyxin B (INN) -> AXYL_03210 [parS]/AXYL_03323 [parS] (indirect effect)
AXYL_03210 [parS]/AXYL_03323 [parS] -> AXYL_03324 [parR] (phosphorylation)
AXYL_03324 [parR] => amrA; amrB
amrR =| amrA; amrB
ampC -| beta-Lactam antibiotics
beta-Lactam antibiotics -| AXYL_02328 [mrcA]/AXYL_06377 [mrcA]; mrdA; ftsI; the complex of mexB1 group (mexB1, acrB, amrB, AXYL_00703 [acrB]) + bpeA1 group (bpeA1, bpeA3, amrA, AXYL_00702 [acrA]) + AXYL_00503 [tolC] group (AXYL_00503 [tolC], AXYL_04929 [tolC], AXYL_05853 [tolC], AXYL_00557 [oprM], AXYL_00931 [oprM], AXYL_01444 [oprM], AXYL_02116 [oprM], AXYL_02713 [oprM], AXYL_04381 [oprM], AXYL_05660 [oprM])
beta-Lactam antibiotics -> AXYL_00478 [ampG] (indirect effect)
AXYL_00478 [ampG] -> nagZ (indirect effect)

[Genes]
AXYL_00478: major facilitator superfamily protein 9 [K08218]
nagZ (AXYL_04378): beta-hexosaminidase [K01207; EC 3.2.1.52]
ampC (AXYL_04303): beta-lactamase [K01467; EC 3.5.2.6]
AXYL_03210: HAMP domain protein 11 [K18072; EC 2.7.13.3]
AXYL_03323: HAMP domain protein 12 [K18072; EC 2.7.13.3]
AXYL_03324: response regulator 10 [K18073]
amrR (AXYL_01447): regulator AmrR [K18129]
amrA (AXYL_01446): membrane fusion protein AmrA [K18094]
amrB (AXYL_01445): multidrug efflux protein [K18095]
AXYL_00702: efflux transporter, RND family, MFP subunit 2 [K03585]
bpeA1 (AXYL_02711): periplasmic linker protein 1 [K03585]
bpeA3 (AXYL_04383): periplasmic linker protein 3 [K03585]
AXYL_00703: AcrB/AcrD/AcrF family protein 1 [K18138]
mexB1 (AXYL_02712): multidrug resistance protein MexB 1 [K18138]
acrB (AXYL_04382): acriflavine resistance protein B [K18138]
AXYL_00557: multidrug efflux system lipoprotein 1 [K18139]
AXYL_00931: efflux transporter, outer membrane factor lipoprotein, NodT family protein 1 [K18139]
AXYL_01444: outer membrane protein OprM 1 [K18139]
AXYL_02116: efflux transporter, outer membrane factor lipoprotein, NodT family protein 4 [K18139]
AXYL_02713: outer membrane protein OprM 2 [K18139]
AXYL_04381: outer membrane protein OprM 4 [K18139]
AXYL_05660: outer membrane protein OprM 5 [K18139]
AXYL_00503: type I secretion outer membrane protein, TolC family protein 1 [K12340]
AXYL_04929: type I secretion outer membrane protein, TolC family protein 3 [K12340]
AXYL_05853: outer membrane efflux family protein [K12340]
AXYL_02328: penicillin-binding protein 1A 1 [K05366; EC 2.4.99.28, 3.4.16.4]
AXYL_06377: penicillin-binding protein 1A 2 [K05366; EC 2.4.99.28, 3.4.16.4]
mrdA (AXYL_06163): penicillin-binding protein 2 [K05515; EC 3.4.16.4]
ftsI (AXYL_00784): peptidoglycan glycosyltransferase [K03587; EC 3.4.16.4]
